L-threonine degradation via oxydo-reductase pathway in Agrococcus jejuensis

Class: Amino-acid degradation. Proteins placed by automatic annotation (unreviewed entries).

Sub-pathway: glycine from L-threonine
Step 2 of 2: glycine C-acetyltransferase (EC 2.3.1.29). Genes: kbl (SAMN04489720_2048, A0A1G8EHY0)
  glycine + acetyl-CoA = (2S)-2-amino-3-oxobutanoate + CoA [RHEA:20736]
